Glycogen biosynthesis in Sphingomonas hengshuiensis

Class: Glycan biosynthesis. Proteins placed by automatic annotation (unreviewed entries).

Other members. Genes: glgB (TS85_04040, A0A7U5BFD1)
